EMBL GEMs Aquamicrobium defluvii W13Z1: Citric Acid Cycle
Organism: Aquamicrobium defluvii W13Z1
11 reactions and 14 genes.
The model file names no subsystems; reactions are grouped by the subsystem or pathway that their identifiers have in BiGG, VMH, KEGG or MetaCyc, so a group may be only a fragment of its pathway.

1. Oxoglutarate dehydrogenase (dihydrolipoamide S-succinyltransferase), EC 2.3.1.61
   Coenzyme A + S Succinyldihydrolipoamide => Succinyl-CoA + Dihydrolipoamide  (cytosol)
   Genes: WP_035027290.1

2. Succinyl-CoA synthetase (ADP-forming), EC 6.2.1.5
   ATP + Coenzyme A + Succinate <=> ADP + Phosphate + Succinyl-CoA  (cytosol)
   Genes: WP_035027294.1 and WP_035027296.1

3. Fumarase, EC 4.2.1.2
   Fumarate + H2O <=> L-Malate  (cytosol)
   Genes: WP_035026147.1

4. Malate dehydrogenase, EC 1.1.1.37
   L-Malate + Nicotinamide adenine dinucleotide <=> H+ + Nicotinamide adenine dinucleotide - reduced + Oxaloacetate  (cytosol)
   Genes: WP_035026873.1 or WP_035027298.1

5. Citrate synthase, EC 2.3.3.3
   Acetyl-CoA + H2O + Oxaloacetate => Citrate + Coenzyme A + H+  (cytosol)
   Genes: WP_035028694.1

6. Aconitase, EC 4.2.1.3
   Citrate <=> Isocitrate  (cytosol)
   Genes: WP_035024890.1 or WP_035027459.1

7. Aconitase (half-reaction B, Isocitrate hydro-lyase), EC 4.2.1.3
   Cis-Aconitate + H2O <=> Isocitrate  (cytosol)
   Genes: WP_035024890.1 or WP_035027459.1

8. Isocitrate dehydrogenase (NADP), EC 1.1.1.42
   Isocitrate + Nicotinamide adenine dinucleotide phosphate <=> 2-Oxoglutarate + CO2 + Nicotinamide adenine dinucleotide phosphate - reduced  (cytosol)
   Genes: WP_035025545.1

9. 2-Oxogluterate dehydrogenase, EC 2.3.1.61
   2-Oxoglutarate + Coenzyme A + Nicotinamide adenine dinucleotide => CO2 + Nicotinamide adenine dinucleotide - reduced + Succinyl-CoA  (cytosol)
   Genes: (WP_035027290.1 and WP_035027292.1 and WP_035032911.1) or (WP_035027290.1 and WP_035027292.1 and WP_084496515.1)

10. Aconitase (half-reaction A, Citrate hydro-lyase), EC 4.2.1.3
   Citrate <=> Cis-Aconitate + H2O  (cytosol)
   Genes: WP_035024890.1 or WP_035027459.1

11. Citrate lyase, EC 4.1.3.6
   Citrate => Acetate + Oxaloacetate  (cytosol)
   Genes: WP_035032503.1